Organism: Candidatus Uabimicrobium amorphum SRT547, genome GCF_009002475.1 (Planctomycetota); 8 of 18 orthologous groups of one pathway present.

- GlpA, Glycerol-3-phosphate dehydrogenase (COG0578; EC 1.1.5.3): UABAM_RS18845 (WP_151969557.1, 534 aa)
- GpsA, Glycerol-3-phosphate dehydrogenase (COG0240; EC 1.1.1.94): UABAM_RS01020 (WP_229759343.1, 333 aa), UABAM_RS05130 (WP_151966928.1, 380 aa)
- HMG1, Hydroxymethylglutaryl-CoA reductase (COG1257; EC 1.1.1.34): UABAM_RS09315 (WP_151967730.1, 418 aa)
- ERG12, Mevalonate kinase (COG1577; EC 2.7.1.36): UABAM_RS11850 (WP_151968218.1, 322 aa), UABAM_RS13550 (WP_151968540.1, 377 aa)
- MVD1, Mevalonate pyrophosphate decarboxylase (COG3407; EC 4.1.1.33): UABAM_RS13555 (WP_151968541.1, 347 aa)
- Idi, Isopentenyldiphosphate isomerase (COG1443; EC 5.3.3.2): UABAM_RS11485 (WP_151968147.1, 164 aa)
- LldD, Isopentenyl-diphosphate delta-isomerase (COG1304; EC 5.3.3.2): UABAM_RS32380 (WP_151972354.1, 336 aa)
- IspA, Geranylgeranyl pyrophosphate synthase (COG0142; EC 2.5.1.10): UABAM_RS18100 (WP_151969416.1, 349 aa), UABAM_RS18850 (WP_151969558.1, 342 aa), UABAM_RS21750 (WP_151970099.1, 291 aa), UABAM_RS22100 (WP_151970166.1, 581 aa)
Not found in this genome: DAK1 (COG2376), GldA (COG0371), PksG (COG3425), ERG8 (COG3890), Dxr (COG0743), IspD (COG1211), IspE (COG1947), IspF (COG0245), IspG (COG0821), IspH (COG0761)

Pathway or system: Isoprenoid biosynthesis.
